Phenylalanine, tyrosine and tryptophan biosynthesis - Paenibacillus spongiae
KEGG pathway pspn00400
Organism: Paenibacillus spongiae (Prokaryotes > Bacteria > Bacilli > Paenibacillus)
Genes are placed on KEGG's reference pathway by orthology. The organism may not use every step.
Class: Metabolism > Amino acid metabolism

## Shikimate pathway, phosphoenolpyruvate + erythrose-4P => chorismate (module M00022, complete in this genome)
Step 1: Phosphoenolpyruvate + D-Erythrose 4-phosphate => 2-Dehydro-3-deoxy-D-arabino-heptonate 7-phosphate. Phosphoenolpyruvate + D-Erythrose 4-phosphate + H2O <=> 2-Dehydro-3-deoxy-D-arabino-heptonate 7-phosphate + Orthophosphate (R01826, EC 2.5.1.54). Catalysed by 3-deoxy-7-phosphoheptulonate synthase: aroF (L1F29_08280); 3-deoxy-7-phosphoheptulonate synthase / chorismate mutase: L1F29_22970.
Step 2: 2-Dehydro-3-deoxy-D-arabino-heptonate 7-phosphate => 3-Dehydroquinate. 2-Dehydro-3-deoxy-D-arabino-heptonate 7-phosphate <=> 3-Dehydroquinate + Orthophosphate (R03083, EC 4.2.3.4). Catalysed by 3-dehydroquinate synthase: aroB (L1F29_11500).
Step 3: 3-Dehydroquinate <=> 3-Dehydroshikimate. 3-Dehydroquinate <=> 3-Dehydroshikimate + H2O (R03084, EC 4.2.1.10). Catalysed by 3-dehydroquinate dehydratase II: aroQ (L1F29_10845).
Step 4: 3-Dehydroshikimate <=> Shikimate. Shikimate + NADP+ <=> 3-Dehydroshikimate + NADPH + H+ (R02413, EC 1.1.1.25). Catalysed by shikimate dehydrogenase: L1F29_09570.
Step 5: Shikimate => Shikimate 3-phosphate. ATP + Shikimate <=> ADP + Shikimate 3-phosphate (R02412, EC 2.7.1.71). Catalysed by shikimate kinase: L1F29_20765.
Step 6: Shikimate 3-phosphate <=> 5-O-(1-Carboxyvinyl)-3-phosphoshikimate. Phosphoenolpyruvate + Shikimate 3-phosphate <=> Orthophosphate + 5-O-(1-Carboxyvinyl)-3-phosphoshikimate (R03460, EC 2.5.1.19). Catalysed by 3-phosphoshikimate 1-carboxyvinyltransferase: aroA (L1F29_20750), aroA (L1F29_26615).
Step 7: 5-O-(1-Carboxyvinyl)-3-phosphoshikimate => Chorismate. 5-O-(1-Carboxyvinyl)-3-phosphoshikimate <=> Chorismate + Orthophosphate (R01714, EC 4.2.3.5). Catalysed by chorismate synthase: aroC (L1F29_11495), aroC (L1F29_13730).

## Tryptophan biosynthesis, chorismate => tryptophan (module M00023, partly present)
Step 1: Chorismate => Anthranilate. Chorismate + Ammonia <=> Anthranilate + Pyruvate + H2O (R00985, EC 4.1.3.27). Catalysed by anthranilate synthase component I: trpE (L1F29_11510). Alternatively: Chorismate + L-Glutamine <=> Anthranilate + Pyruvate + L-Glutamate (R00986, EC 4.1.3.27). Catalysed by anthranilate synthase component I: trpE.
Step 2: Anthranilate <=> N-(5-Phospho-D-ribosyl)anthranilate. N-(5-Phospho-D-ribosyl)anthranilate + Diphosphate <=> Anthranilate + 5-Phospho-alpha-D-ribose 1-diphosphate (R01073, EC 2.4.2.18). Catalysed by anthranilate phosphoribosyltransferase: trpD (L1F29_11515).
Step 3: N-(5-Phospho-D-ribosyl)anthranilate <=> 1-(2-Carboxyphenylamino)-1-deoxy-D-ribulose 5-phosphate (R03509, EC 5.3.1.24). Catalysed by phosphoribosylanthranilate isomerase: L1F29_11525.
Step 4: 1-(2-Carboxyphenylamino)-1-deoxy-D-ribulose 5-phosphate <=> Indoleglycerol phosphate. 1-(2-Carboxyphenylamino)-1-deoxy-D-ribulose 5-phosphate <=> Indoleglycerol phosphate + CO2 + H2O (R03508, EC 4.1.1.48). Catalysed by indole-3-glycerol phosphate synthase: trpC (L1F29_11520).
Step 5: Indoleglycerol phosphate <=> L-Tryptophan. L-Serine + Indoleglycerol phosphate <=> L-Tryptophan + D-Glyceraldehyde 3-phosphate + H2O (R02722, EC 4.2.1.20). Catalysed by tryptophan synthase alpha chain: trpA (L1F29_11535); tryptophan synthase beta chain: trpB (L1F29_01200), trpB (L1F29_11530).

## Phenylalanine biosynthesis, chorismate => phenylpyruvate => phenylalanine (module M00024, partly present)
Step 1: Chorismate <=> Prephenate (R01715, EC 5.4.99.5). Catalysed by chorismate mutase: aroH (L1F29_11505); chorismate mutase: L1F29_21960; 3-deoxy-7-phosphoheptulonate synthase / chorismate mutase: L1F29_22970.
Step 2: Prephenate => Phenylpyruvate. Prephenate <=> Phenylpyruvate + H2O + CO2 (R01373, EC 4.2.1.51). Catalysed by prephenate dehydratase: pheA (L1F29_21940).
Step 3: Phenylpyruvate <=> L-Phenylalanine. L-Phenylalanine + 2-Oxoglutarate <=> Phenylpyruvate + L-Glutamate (R00694, EC 2.6.1.9). Catalysed by histidinol-phosphate aminotransferase: hisC (L1F29_04090), hisC (L1F29_11540), hisC (L1F29_15365), hisC (L1F29_25145).

## Tyrosine biosynthesis, chorismate => HPP => tyrosine (module M00025, partly present)
Step 1: Chorismate <=> Prephenate. Reaction R01715 (aroH, L1F29_21960, L1F29_22970), as in step 1 of module M00024.
Step 2: Prephenate <=> 3-(4-Hydroxyphenyl)pyruvate. Prephenate + NAD+ <=> 3-(4-Hydroxyphenyl)pyruvate + CO2 + NADH + H+ (R01728, EC 1.3.1.12). Catalysed by prephenate dehydrogenase: L1F29_11545.
Step 3: 3-(4-Hydroxyphenyl)pyruvate <=> L-Tyrosine. L-Tyrosine + 2-Oxoglutarate <=> 3-(4-Hydroxyphenyl)pyruvate + L-Glutamate (R00734, EC 2.6.1.9). Catalysed by histidinol-phosphate aminotransferase: hisC.

## Further reactions
  L-Arogenate => L-Phenylalanine. L-Arogenate <=> L-Phenylalanine + H2O + CO2 (R00691, EC 4.2.1.51). Catalysed by prephenate dehydratase: pheA.
  Indoleglycerol phosphate <=> Indole. Indoleglycerol phosphate <=> Indole + D-Glyceraldehyde 3-phosphate (R02340, EC 4.2.1.20). Catalysed by tryptophan synthase alpha chain: trpA; tryptophan synthase beta chain: trpB.
  Indole => L-Tryptophan. L-Serine + Indole <=> L-Tryptophan + H2O (R00674, EC 4.2.1.20). Catalysed by tryptophan synthase alpha chain: trpA; tryptophan synthase beta chain: trpB.
  L-Phenylalanine => L-Tyrosine. Tetrahydrobiopterin + L-Phenylalanine + Oxygen <=> Dihydrobiopterin + L-Tyrosine + H2O (R01795, EC 1.14.16.1). Catalysed by phenylalanine-4-hydroxylase: L1F29_01755.

## Modules complete in this genome
  Shikimate pathway, phosphoenolpyruvate + erythrose-4P => chorismate (M00022)
